Pathway: Glutathione metabolism - Fusarium pseudograminearum
KEGG pathway fpu00480
Organism: Fusarium pseudograminearum (Eukaryotes > Fungi > Ascomycetes > Sordariomycetes)
The steps and any description are KEGG's general ones. This genome's genes are matched to them by orthology.
Class: Metabolism > Metabolism of other amino acids

## Glutathione biosynthesis, glutamate => glutathione (module M00118, complete in this genome)
1. L-Glutamate => gamma-L-Glutamyl-L-cysteine. ATP + L-Glutamate + L-Cysteine <=> ADP + Orthophosphate + gamma-L-Glutamyl-L-cysteine (R00894, EC 6.3.2.2). Catalysed by glutamate---cysteine ligase catalytic subunit: FPSE_03889; glutamate---cysteine ligase regulatory subunit: FPSE_04534.
2. gamma-L-Glutamyl-L-cysteine => Glutathione. ATP + gamma-L-Glutamyl-L-cysteine + Glycine <=> ADP + Orthophosphate + Glutathione (R00497, EC 6.3.2.3). Catalysed by glutathione synthase: FPSE_01111.

## Further reactions
* 5-Oxoproline => L-Glutamate. ATP + 5-Oxoproline + 2 H2O <=> ADP + Orthophosphate + L-Glutamate (R00251, EC 3.5.2.9). Catalysed by 5-oxoprolinase (ATP-hydrolysing): FPSE_03670, FPSE_03982.
* NADPH + Glutathione disulfide => NADP+ + Glutathione. 2 Glutathione + NADP+ <=> Glutathione disulfide + NADPH + H+ (R00115, EC 1.8.1.7). Catalysed by glutathione reductase (NADPH): FPSE_10909.
* Glutathione => Cys-Gly + L-Glutamate. Glutathione + H2O <=> Cys-Gly + L-Glutamate (R00494, EC 3.4.19.13). Catalysed by gamma-glutamyltranspeptidase / glutathione hydrolase: FPSE_06808, FPSE_09845, FPSE_10812.
* Cys-Gly => Glycine + L-Cysteine. Cys-Gly + H2O <=> L-Cysteine + Glycine (R00899, EC 3.4.13.-). Catalysed by Cys-Gly metallodipeptidase DUG1: FPSE_12231.
* Glutathione + L-Amino acid => (5-L-Glutamyl)-L-amino acid + Cys-Gly. Glutathione + L-Amino acid <=> Cys-Gly + (5-L-Glutamyl)-L-amino acid (R01262, EC 2.3.2.2). Catalysed by gamma-glutamyltranspeptidase / glutathione hydrolase: FPSE_06808, FPSE_09845, FPSE_10812.
* RX + Glutathione => R-S-Glutathione. RX + Glutathione <=> Halide + R-S-Glutathione (R03522, EC 2.5.1.18). Catalysed by glutathione S-transferase: FPSE_02238, FPSE_02440, FPSE_03259, FPSE_04035, FPSE_05333, FPSE_05382, FPSE_05732, FPSE_06915, FPSE_07450, FPSE_08647, FPSE_09673, FPSE_10415, FPSE_10852, FPSE_11337, FPSE_12123; glutathione S-transferase kappa 1: FPSE_03156; glutathione dehydrogenase/transferase: FPSE_04292, FPSE_09935.
* R-S-Glutathione => R-S-Cysteinylglycine + L-Glutamate. R-S-Glutathione + H2O <=> R-S-Cysteinylglycine + L-Glutamate (R03916, EC 2.3.2.2). Catalysed by gamma-glutamyltranspeptidase / glutathione hydrolase: FPSE_06808, FPSE_09845, FPSE_10812.
* R-S-Cysteinylglycine => S-Substituted L-cysteine + Glycine. R-S-Cysteinylglycine + H2O <=> S-Substituted L-cysteine + Glycine (R04951, EC 3.4.13.-). Catalysed by Cys-Gly metallodipeptidase DUG1: FPSE_12231.
* Glutathione <=> Cys-Gly + 5-Oxoproline (R11861, EC 4.3.2.7). Catalysed by glutathione-specific gamma-glutamylcyclotransferase: FPSE_02042.
* Glutathione => Glutathione disulfide. 2 Glutathione + ROOH <=> Glutathione disulfide + H2O + ROH (R12578, EC 1.11.1.27). Catalysed by glutaredoxin/glutathione-dependent peroxiredoxin: FPSE_10302.
* Tryparedoxin => Tryparedoxin disulfide. 2'-Deoxyribonucleoside diphosphate + Tryparedoxin disulfide + H2O <=> Ribonucleoside diphosphate + Tryparedoxin (R08363, EC 1.17.4.1). Catalysed by ribonucleoside-diphosphate reductase subunit M1: FPSE_06575; ribonucleoside-diphosphate reductase subunit M2: FPSE_09324.
* Trypanothione => Trypanothione disulfide. 2'-Deoxyribonucleoside diphosphate + Trypanothione disulfide + H2O <=> Ribonucleoside diphosphate + Trypanothione (R08364, EC 1.17.4.1). Catalysed by ribonucleoside-diphosphate reductase subunit M1: FPSE_06575; ribonucleoside-diphosphate reductase subunit M2: FPSE_09324.
* NADP+ => NADPH. Isocitrate + NADP+ <=> 2-Oxoglutarate + CO2 + NADPH + H+ (R00267, EC 1.1.1.42). Catalysed by isocitrate dehydrogenase: FPSE_01223.
* NADP+ => NADPH. 6-Phospho-D-gluconate + NADP+ <=> D-Ribulose 5-phosphate + CO2 + NADPH + H+ (R01528, EC 1.1.1.44). Catalysed by 6-phosphogluconate dehydrogenase: FPSE_09068.
* NADP+ => NADPH. beta-D-Glucose 6-phosphate + NADP+ <=> D-Glucono-1,5-lactone 6-phosphate + NADPH + H+ (R02736, EC 1.1.1.363, 1.1.1.49). Catalysed by glucose-6-phosphate 1-dehydrogenase: FPSE_11590.
* L-Ornithine => Putrescine. L-Ornithine <=> Putrescine + CO2 (R00670, EC 4.1.1.17). Catalysed by ornithine decarboxylase: FPSE_03076.
* Putrescine => Spermidine. S-Adenosylmethioninamine + Putrescine <=> 5'-Methylthioadenosine + Spermidine (R01920, EC 2.5.1.16). Catalysed by spermidine synthase: FPSE_03623.
* Cadaverine => Aminopropylcadaverine. S-Adenosylmethioninamine + Cadaverine <=> 5'-Methylthioadenosine + Aminopropylcadaverine (R08359, EC 2.5.1.16). Catalysed by spermidine synthase: FPSE_03623.

## Modules complete in this genome
* Glutathione biosynthesis, glutamate => glutathione (M00118)
